Organism: Clunio marinus. Proteins placed by automatic annotation (unreviewed entries).

Other members. Genes: CLUMA_CG004884 (A0A1J1HYJ6), CLUMA_CG018702 (A0A1J1IZN8)

Pathway: phospholipid metabolism (lipid metabolism) in Clunio marinus.
